L-leucine biosynthesis in Hydrogenophaga intermedia

Class: Amino-acid biosynthesis. Proteins placed by automatic annotation (unreviewed entries).

Sub-pathway: L-leucine from 3-methyl-2-oxobutanoate
Step 1 of 4: 2-isopropylmalate synthase (EC 2.3.3.13). Genes: leuA_1 (BN948_01814, A0A1L1PBI2), leuA_2 (BN948_01815, A0A1L1PHC6)
  3-methyl-2-oxobutanoate + acetyl-CoA + H2O = (2S)-2-isopropylmalate + CoA + H(+) [RHEA:21524]
Step 2 of 4: 3-isopropylmalate dehydratase (EC 4.2.1.33). Genes: leuD (BN948_00064, A0A1L1PCH1), leuC (BN948_00066, A0A1L1PK47)
  (2R,3S)-3-isopropylmalate = (2S)-2-isopropylmalate [RHEA:32287]
Step 3 of 4: 3-isopropylmalate dehydrogenase (EC 1.1.1.85). Genes: leuB (BN948_00063, A0A1L1P7F0)
  (2R,3S)-3-isopropylmalate + NAD(+) = 4-methyl-2-oxopentanoate + CO2 + NADH [RHEA:32271]
Step 4 of 4: branched-chain-amino-acid transaminase (EC 2.6.1.42). Genes: ilvE (BN948_02131, A0A1L1PNU3)
  L-valine + 2-oxoglutarate = 3-methyl-2-oxobutanoate + L-glutamate [RHEA:24813]
  L-leucine + 2-oxoglutarate = 4-methyl-2-oxopentanoate + L-glutamate [RHEA:18321]
  L-isoleucine + 2-oxoglutarate = (S)-3-methyl-2-oxopentanoate + L-glutamate [RHEA:24801]
